Pathway: Purine metabolism - Coraliomargarita algicola
KEGG pathway calg00230
Organism: Coraliomargarita algicola (Prokaryotes > Bacteria > Verrucomicrobiota > Coraliomargarita)
Projected from a reference pathway through KEGG orthologs, so not all of it need apply to this organism.
Only part of this genome's gene assignments is listed here.
Class: Metabolism > Nucleotide metabolism

De novo purine biosynthesis, PRPP + glutamine => IMP (module M00048, complete in this genome)
1. 5-Phospho-alpha-D-ribose 1-diphosphate + L-Glutamine => 5-Phosphoribosylamine. Reaction R01072.
2. 5-Phosphoribosylamine => 5'-Phosphoribosylglycinamide. ATP + 5-Phosphoribosylamine + Glycine <=> ADP + Orthophosphate + 5'-Phosphoribosylglycinamide (R04144, EC 6.3.4.13). Catalysed by phosphoribosylamine---glycine ligase: purD (SH580_02585).
3. 5'-Phosphoribosylglycinamide => 5'-Phosphoribosyl-N-formylglycinamide. 10-Formyltetrahydrofolate + 5'-Phosphoribosylglycinamide <=> Tetrahydrofolate + 5'-Phosphoribosyl-N-formylglycinamide (R04325, EC 2.1.2.2). Catalysed by phosphoribosylglycinamide formyltransferase 1: purN (SH580_15005). Alternatively: Formate + ATP + 5'-Phosphoribosylglycinamide <=> ADP + Orthophosphate + 5'-Phosphoribosyl-N-formylglycinamide (R06974, EC 6.3.1.21). Catalysed by phosphoribosylglycinamide formyltransferase 2: purT (SH580_10545).
4. 5'-Phosphoribosyl-N-formylglycinamide => 2-(Formamido)-N1-(5'-phosphoribosyl)acetamidine. ATP + 5'-Phosphoribosyl-N-formylglycinamide + L-Glutamine + H2O <=> ADP + Orthophosphate + 2-(Formamido)-N1-(5'-phosphoribosyl)acetamidine + L-Glutamate (R04463, EC 6.3.5.3). Catalysed by phosphoribosylformylglycinamidine synthase: purL (SH580_08770).
5. 2-(Formamido)-N1-(5'-phosphoribosyl)acetamidine => Aminoimidazole ribotide. Reaction R04208.
6. Aminoimidazole ribotide => 5-Carboxyamino-1-(5-phospho-D-ribosyl)imidazole. Reaction R07404.
7. 5-Carboxyamino-1-(5-phospho-D-ribosyl)imidazole <=> 1-(5-Phospho-D-ribosyl)-5-amino-4-imidazolecarboxylate (R07405, EC 5.4.99.18). Catalysed by 5-(carboxyamino)imidazole ribonucleotide mutase: purE (SH580_16130).
8. 1-(5-Phospho-D-ribosyl)-5-amino-4-imidazolecarboxylate <=> 1-(5'-Phosphoribosyl)-5-amino-4-(N-succinocarboxamide)-imidazole. Reaction R04591.
9. 1-(5'-Phosphoribosyl)-5-amino-4-(N-succinocarboxamide)-imidazole <=> 1-(5'-Phosphoribosyl)-5-amino-4-imidazolecarboxamide. 1-(5'-Phosphoribosyl)-5-amino-4-(N-succinocarboxamide)-imidazole <=> Fumarate + 1-(5'-Phosphoribosyl)-5-amino-4-imidazolecarboxamide (R04559, EC 4.3.2.2). Catalysed by adenylosuccinate lyase: purB (SH580_10625).
10. 1-(5'-Phosphoribosyl)-5-amino-4-imidazolecarboxamide => 1-(5'-Phosphoribosyl)-5-formamido-4-imidazolecarboxamide. 10-Formyltetrahydrofolate + 1-(5'-Phosphoribosyl)-5-amino-4-imidazolecarboxamide <=> Tetrahydrofolate + 1-(5'-Phosphoribosyl)-5-formamido-4-imidazolecarboxamide (R04560, EC 2.1.2.3). Catalysed by phosphoribosylaminoimidazolecarboxamide formyltransferase / IMP cyclohydrolase: purH (SH580_18925).
11. 1-(5'-Phosphoribosyl)-5-formamido-4-imidazolecarboxamide <=> IMP. IMP + H2O <=> 1-(5'-Phosphoribosyl)-5-formamido-4-imidazolecarboxamide (R01127, EC 3.5.4.10). Catalysed by phosphoribosylaminoimidazolecarboxamide formyltransferase / IMP cyclohydrolase: purH.

Guanine ribonucleotide biosynthesis, IMP => GDP,GTP (module M00050, partly present)
1. IMP => Xanthosine 5'-phosphate. Reaction R01130.
2. Xanthosine 5'-phosphate => GMP. ATP + Xanthosine 5'-phosphate + Ammonia <=> AMP + Diphosphate + GMP (R01230, EC 6.3.5.2). Catalysed by GMP synthase (glutamine-hydrolysing): guaA (SH580_07615). Alternatively: ATP + Xanthosine 5'-phosphate + L-Glutamine + H2O <=> AMP + Diphosphate + GMP + L-Glutamate (R01231, EC 6.3.5.2). Catalysed by GMP synthase (glutamine-hydrolysing): guaA.
3. GMP <=> GDP. ATP + GMP <=> ADP + GDP (R00332, EC 2.7.4.8). Catalysed by guanylate kinase: gmk (SH580_10860).
4. GDP <=> GTP. ATP + GDP <=> ADP + GTP (R00330, EC 2.7.4.6). Catalysed by nucleoside-diphosphate kinase: ndk (SH580_18900).

Adenine ribonucleotide biosynthesis, IMP => ADP,ATP (module M00049, partly present)
1. IMP => N6-(1,2-Dicarboxyethyl)-AMP. Reaction R01135.
2. N6-(1,2-Dicarboxyethyl)-AMP => AMP. N6-(1,2-Dicarboxyethyl)-AMP <=> Fumarate + AMP (R01083, EC 4.3.2.2). Catalysed by adenylosuccinate lyase: purB.
3. AMP <=> ADP. Reaction R00127 or R00333.
4. ADP <=> ATP. ATP + NDP <=> ADP + Nucleoside triphosphate (R00331, EC 2.7.4.6). Catalysed by nucleoside-diphosphate kinase: ndk.

Guanine ribonucleotide degradation, GMP => Urate (module M00959, partly present)
1. GMP => Guanosine. GMP + H2O <=> Guanosine + Orthophosphate (R01227, EC 3.1.3.5). Catalysed by 5'/3'-nucleotidase: surE (SH580_09490).
2. Guanosine <=> Guanine. Guanosine + Orthophosphate <=> Guanine + alpha-D-Ribose 1-phosphate (R02147, EC 2.4.2.1). Catalysed by purine-nucleoside phosphorylase: SH580_14960.
3. Guanine => Xanthine. Reaction R01676.
4. Xanthine => Urate. Reaction R02103 or R02107.

Further reactions
* IMP => Inosine. IMP + H2O <=> Inosine + Orthophosphate (R01126, EC 3.1.3.5). Catalysed by 5'/3'-nucleotidase: surE.
* AMP => Adenosine. AMP + H2O <=> Adenosine + Orthophosphate (R00183, EC 3.1.3.5). Catalysed by 5'/3'-nucleotidase: surE.
* Inosine <=> Hypoxanthine. Inosine + Orthophosphate <=> Hypoxanthine + alpha-D-Ribose 1-phosphate (R01863, EC 2.4.2.1). Catalysed by purine-nucleoside phosphorylase: SH580_14960.
* Hypoxanthine => IMP. IMP + Diphosphate <=> Hypoxanthine + 5-Phospho-alpha-D-ribose 1-diphosphate (R01132, EC 2.4.2.8). Catalysed by hypoxanthine phosphoribosyltransferase: hpt (SH580_07470), hpt (SH580_10750).
* Adenine <=> Deoxyadenosine. Deoxyadenosine + Orthophosphate <=> Adenine + 2-Deoxy-D-ribose 1-phosphate (R02557, EC 2.4.2.1). Catalysed by purine-nucleoside phosphorylase: SH580_14960.
* dADP <=> dATP. ATP + dADP <=> ADP + dATP (R01137, EC 2.7.4.6). Catalysed by nucleoside-diphosphate kinase: ndk.
* dAMP <=> Deoxyadenosine. dAMP + H2O <=> Deoxyadenosine + Orthophosphate (R02088, EC 3.1.3.5). Catalysed by 5'/3'-nucleotidase: surE.
* Deoxyinosine <=> Hypoxanthine. Deoxyinosine + Orthophosphate <=> Hypoxanthine + 2-Deoxy-D-ribose 1-phosphate (R02748, EC 2.4.2.1). Catalysed by purine-nucleoside phosphorylase: SH580_14960.
* Adenosine <=> Adenine. Adenosine + Orthophosphate <=> Adenine + alpha-D-Ribose 1-phosphate (R01561, EC 2.4.2.1). Catalysed by purine-nucleoside phosphorylase: SH580_14960.
* Xanthine => Xanthosine 5'-phosphate. Xanthosine 5'-phosphate + Diphosphate <=> Xanthine + 5-Phospho-alpha-D-ribose 1-diphosphate (R02142, EC 2.4.2.8). Catalysed by hypoxanthine phosphoribosyltransferase: hpt.
* Xanthosine 5'-phosphate => Xanthosine. Xanthosine 5'-phosphate + H2O <=> Xanthosine + Orthophosphate (R02719, EC 3.1.3.5). Catalysed by 5'/3'-nucleotidase: surE.
* Xanthosine <=> Xanthine. Xanthosine + Orthophosphate <=> Xanthine + alpha-D-Ribose 1-phosphate (R02297, EC 2.4.2.1). Catalysed by purine-nucleoside phosphorylase: SH580_14960.
* Urea => HCO3- + Ammonia. Urea + 2 H2O <=> HCO3- + 2 Ammonia (R13420, EC 3.5.1.5). Catalysed by urease subunit alpha: ureC (SH580_13795); urease subunit beta: SH580_13790.
* ATP => dATP. ATP + Formate <=> dATP + CO2 + H2O (R11634, EC 1.1.98.6). Catalysed by ribonucleoside-triphosphate reductase (formate): nrdD (SH580_12270).
* Guanine => GMP. GMP + Diphosphate <=> Guanine + 5-Phospho-alpha-D-ribose 1-diphosphate (R01229, EC 2.4.2.8). Catalysed by hypoxanthine phosphoribosyltransferase: hpt.
* dGDP <=> dGTP. ATP + dGDP <=> ADP + dGTP (R01857, EC 2.7.4.6). Catalysed by nucleoside-diphosphate kinase: ndk.
* dGTP => dGMP. dGTP + H2O <=> dGMP + Diphosphate (R01855, EC 3.6.1.-). Catalysed by XTP/dITP diphosphohydrolase: rdgB (SH580_18895).
* dGMP <=> Deoxyguanosine. dGMP + H2O <=> Deoxyguanosine + Orthophosphate (R01968, EC 3.1.3.5). Catalysed by 5'/3'-nucleotidase: surE.
* dGMP <=> dGDP. ATP + dGMP <=> ADP + dGDP (R02090, EC 2.7.4.8). Catalysed by guanylate kinase: gmk.
* N6-Succino-2-amino-2'-deoxyadenylate => dZMP. N6-Succino-2-amino-2'-deoxyadenylate <=> dZMP + Fumarate (R12851, EC 4.3.2.2). Catalysed by adenylosuccinate lyase: purB.
* dZMP => dZDP. dZMP + ATP <=> dZDP + ADP (R12852, EC 2.7.4.8). Catalysed by guanylate kinase: gmk.
* dZDP => dZTP. dZDP + ATP <=> dZTP + ADP (R12853, EC 2.7.4.6). Catalysed by nucleoside-diphosphate kinase: ndk.
* Deoxyguanosine <=> Guanine. Deoxyguanosine + Orthophosphate <=> Guanine + 2-Deoxy-D-ribose 1-phosphate (R01969, EC 2.4.2.1). Catalysed by purine-nucleoside phosphorylase: SH580_14960.
* dGTP => Deoxyguanosine. dGTP + H2O <=> Deoxyguanosine + Triphosphate (R01856, EC 3.1.5.1). Catalysed by dGTPase: dgt (SH580_15525).
* GTP => dGTP. GTP + Formate <=> dGTP + CO2 + H2O (R11633, EC 1.1.98.6). Catalysed by ribonucleoside-triphosphate reductase (formate): nrdD.
* IDP <=> ITP. ATP + IDP <=> ADP + ITP (R00722, EC 2.7.4.6). Catalysed by nucleoside-diphosphate kinase: ndk.
* ITP => IMP. ITP + H2O <=> IMP + Diphosphate (R00720, EC 3.6.1.66). Catalysed by XTP/dITP diphosphohydrolase: rdgB.
* XTP => Xanthosine 5'-phosphate. XTP + H2O <=> Xanthosine 5'-phosphate + Diphosphate (R02720, EC 3.6.1.66). Catalysed by XTP/dITP diphosphohydrolase: rdgB.
* dIDP <=> dITP. ATP + dIDP <=> ADP + dITP (R03530, EC 2.7.4.6). Catalysed by nucleoside-diphosphate kinase: ndk.
* dITP => 2'-Deoxyinosine 5'-phosphate. dITP + H2O <=> 2'-Deoxyinosine 5'-phosphate + Diphosphate (R03531, EC 3.6.1.66). Catalysed by XTP/dITP diphosphohydrolase: rdgB.
* 3'-AMP => Adenosine. 3'-AMP + H2O <=> Adenosine + Orthophosphate (R01562, EC 3.1.3.6). Catalysed by 5'/3'-nucleotidase: surE.
* Guanosine 3'-phosphate => Guanosine. Guanosine 3'-phosphate + H2O <=> Guanosine + Orthophosphate (R02148, EC 3.1.3.6). Catalysed by 5'/3'-nucleotidase: surE.
* Sulfate => Adenylyl sulfate. ATP + Sulfate <=> Diphosphate + Adenylyl sulfate (R00529, EC 2.7.7.4). Catalysed by sulfate adenylyltransferase subunit 2: cysD (SH580_16830).
* Adenylyl sulfate => 3'-Phosphoadenylyl sulfate. ATP + Adenylyl sulfate <=> ADP + 3'-Phosphoadenylyl sulfate (R00509, EC 2.7.1.25). Catalysed by adenylylsulfate kinase: cysC (SH580_16825).

Modules complete in this genome
* De novo purine biosynthesis, PRPP + glutamine => IMP (M00048)
